Organism: Phaseolus vulgaris
Source: PlantRegMap
Method: promoter motif matches that lie in conserved elements or pass the FunTFBS conservation filter

Targets with a functional binding site (FunTFBS) (19):
Phvul.002G245700, Phvul.007G164200, Phvul.008G226600, Phvul.001G072100, Phvul.001G197000, Phvul.010G043200, Phvul.001G028200, Phvul.009G039000, Phvul.007G000600, Phvul.011G041100, Phvul.003G256600, Phvul.004G133100, Phvul.003G192400, Phvul.002G215800, Phvul.002G146700, Phvul.005G083200, Phvul.006G216800, Phvul.008G014600, Phvul.006G064700

Targets with a motif in a conserved element (72):
Phvul.005G134200, Phvul.001G191000, Phvul.005G154900, Phvul.007G268300, Phvul.011G059800, Phvul.008G084100, Phvul.001G146600, Phvul.011G166500, Phvul.008G007000, Phvul.004G052200, Phvul.005G054300, Phvul.001G228800, Phvul.001G250300, Phvul.004G046000, Phvul.003G085200, Phvul.008G231200, Phvul.007G211300, Phvul.005G058000, Phvul.011G104100, Phvul.002G310100, Phvul.006G070000, Phvul.009G201500, Phvul.003G065100, Phvul.008G253300, Phvul.008G123800,
Phvul.008G219800, Phvul.003G059700, Phvul.009G144800, Phvul.010G041800, Phvul.011G169900, Phvul.008G191500, Phvul.002G319800, Phvul.011G212000, Phvul.002G306000, Phvul.007G257200, Phvul.008G104900, Phvul.002G331600, Phvul.009G093400, Phvul.003G283700, Phvul.011G005000, Phvul.002G070300, Phvul.001G088200, Phvul.003G239800, Phvul.007G053500, Phvul.004G080700, Phvul.006G071400, Phvul.008G234100, Phvul.011G016100, Phvul.010G002000, Phvul.006G003800,
Phvul.001G261200, Phvul.001G003400, Phvul.003G218200, Phvul.007G191600, Phvul.008G169900, Phvul.002G202600, Phvul.005G142500, Phvul.007G056800, Phvul.003G083900, Phvul.001G165400, Phvul.001G022300, Phvul.009G137000, Phvul.007G138300, Phvul.007G247300, Phvul.009G123300, Phvul.002G032800, Phvul.007G110800, Phvul.011G048900, Phvul.002G068600, Phvul.002G030400, Phvul.001G200800, Phvul.003G161100

Regulon: Phvul.004G076900 targets
